A KEGG organism pathway
Organism: Sclerotinia sclerotiorum (Eukaryotes > Fungi > Ascomycetes > Leotiomycetes)
Derived from the reference map by orthology, which does not show that the pathway is active here.

## Reaction sequence 1 (genes listed for only part of it)
(1) L-Tyrosine <=> 3-(4-Hydroxyphenyl)pyruvate. L-Tyrosine + 2-Oxoglutarate <=> 3-(4-Hydroxyphenyl)pyruvate + L-Glutamate (R00734, EC 2.6.1.1, 2.6.1.5, 2.6.1.57, 2.6.1.9). Catalysed by histidinol-phosphate aminotransferase: SS1G_01973; aromatic amino acid aminotransferase I / 2-aminoadipate transaminase: SS1G_10035; aspartate aminotransferase, cytoplasmic: SS1G_14097; aspartate aminotransferase, mitochondrial: SS1G_03827.
(2) 3-(4-Hydroxyphenyl)pyruvate => Homogentisate. 3-(4-Hydroxyphenyl)pyruvate + Oxygen <=> Homogentisate + CO2 (R02521, EC 1.13.11.27). Catalysed by 4-hydroxyphenylpyruvate dioxygenase: SS1G_07630.
(3) Homogentisate => 4-Maleylacetoacetate. Homogentisate + Oxygen <=> 4-Maleylacetoacetate (R02519, EC 1.13.11.5). Catalysed by homogentisate 1,2-dioxygenase: SS1G_06873.
(4) 4-Maleylacetoacetate => 4-Fumarylacetoacetate. Reaction R03181. No gene is listed for this step.
(5) 4-Fumarylacetoacetate => Acetoacetate + Fumarate. Acetoacetate + Fumarate <=> 4-Fumarylacetoacetate + H2O (R01364, EC 3.7.1.2). Catalysed by fumarylacetoacetase: SS1G_06879.

## Reaction sequence 2 (genes listed for only part of it)
(1) L-Tyrosine => 3,4-Dihydroxy-L-phenylalanine. L-Tyrosine + Oxygen <=> 3,4-Dihydroxy-L-phenylalanine + H2O (R00731, EC 1.14.18.1). Catalysed by tyrosinase: SS1G_01576, SS1G_04725, SS1G_13364, SS1G_14461.
(2) 3,4-Dihydroxy-L-phenylalanine => Dopamine. 3,4-Dihydroxy-L-phenylalanine <=> Dopamine + CO2 (R02080, EC 4.1.1.28). Catalysed by aromatic-L-amino-acid/L-tryptophan decarboxylase: SS1G_02607.
(3) Dopamine => L-Noradrenaline. Reaction R02535. No gene is listed for this step.
(4) L-Noradrenaline => L-Adrenaline. Reaction R02533. No gene is listed for this step.

## Further reactions
3,4-Dihydroxyphenylacetate => Homovanillate. S-Adenosyl-L-methionine + 3,4-Dihydroxyphenylacetate <=> S-Adenosyl-L-homocysteine + Homovanillate (R03304, EC 2.1.1.6). Catalysed by catechol O-methyltransferase: SS1G_08337.
5,6-Dihydroxyindole => Indole-5,6-quinone. 2 5,6-Dihydroxyindole + Oxygen <=> 2 Indole-5,6-quinone + 2 H2O (R04884, EC 1.14.18.1). Catalysed by tyrosinase: SS1G_01576, SS1G_04725, SS1G_13364, SS1G_14461.
L-Tyrosine => Tyramine. L-Tyrosine <=> Tyramine + CO2 (R00736, EC 4.1.1.28). Catalysed by aromatic-L-amino-acid/L-tryptophan decarboxylase: SS1G_02607.
Tyramine => 4-Hydroxyphenylacetaldehyde. Tyramine + H2O + Oxygen <=> 4-Hydroxyphenylacetaldehyde + Ammonia + Hydrogen peroxide (R02382, EC 1.4.3.21). Catalysed by primary-amine oxidase: SS1G_04591, SS1G_11146, SS1G_12311.
3-Fumarylpyruvate => Pyruvate + Fumarate. 3-Fumarylpyruvate + H2O <=> Fumarate + Pyruvate (R01085, EC 3.7.1.5). Catalysed by acylpyruvate hydrolase: SS1G_04452.
L-Tyrosine => Dopaquinone. 3,4-Dihydroxy-L-phenylalanine + L-Tyrosine + Oxygen <=> Dopaquinone + 3,4-Dihydroxy-L-phenylalanine + H2O (R02078, EC 1.14.18.1). Catalysed by tyrosinase: SS1G_01576, SS1G_04725, SS1G_13364, SS1G_14461.
2,4-Dihydroxyhept-2-enedioate => Succinate semialdehyde. Succinate semialdehyde + Pyruvate <=> 2,4-Dihydroxyhept-2-enedioate (R01647, EC 4.1.2.52). Catalysed by 4-hydroxy-2-oxoheptanedioate aldolase: SS1G_06684.
Succinate semialdehyde => Succinate. Succinate semialdehyde + NAD+ + H2O <=> Succinate + NADH + H+ (R00713, EC 1.2.1.16). Catalysed by succinate-semialdehyde dehydrogenase / glutarate-semialdehyde dehydrogenase: SS1G_02611.
Succinate semialdehyde => Succinate. Succinate semialdehyde + NADP+ + H2O <=> Succinate + NADPH + H+ (R00714, EC 1.2.1.16, 1.2.1.79). Catalysed by succinate-semialdehyde dehydrogenase / glutarate-semialdehyde dehydrogenase: SS1G_02611.
Dopamine => 3,4-Dihydroxyphenylacetaldehyde. Dopamine + H2O + Oxygen <=> 3,4-Dihydroxyphenylacetaldehyde + Ammonia + Hydrogen peroxide (R04300, EC 1.4.3.21). Catalysed by primary-amine oxidase: SS1G_04591, SS1G_11146, SS1G_12311.
Dopamine => 3-Methoxytyramine. S-Adenosyl-L-methionine + Dopamine <=> S-Adenosyl-L-homocysteine + 3-Methoxytyramine (R04301, EC 2.1.1.6). Catalysed by catechol O-methyltransferase: SS1G_08337.
3,4-Dihydroxymandelate <=> 3-Methoxy-4-hydroxymandelate. S-Adenosyl-L-methionine + 3,4-Dihydroxymandelate <=> S-Adenosyl-L-homocysteine + 3-Methoxy-4-hydroxymandelate (R04887, EC 2.1.1.6). Catalysed by catechol O-methyltransferase: SS1G_08337.
L-Noradrenaline => L-Normetanephrine. S-Adenosyl-L-methionine + L-Noradrenaline <=> S-Adenosyl-L-homocysteine + L-Normetanephrine (R02534, EC 2.1.1.6). Catalysed by catechol O-methyltransferase: SS1G_08337.
L-Adrenaline => L-Metanephrine. S-Adenosyl-L-methionine + L-Adrenaline <=> S-Adenosyl-L-homocysteine + L-Metanephrine (R02920, EC 2.1.1.6). Catalysed by catechol O-methyltransferase: SS1G_08337.
3,4-Dihydroxyphenylethyleneglycol <=> 3,4-Dihydroxymandelaldehyde. 3,4-Dihydroxyphenylethyleneglycol + NAD+ <=> 3,4-Dihydroxymandelaldehyde + NADH + H+ (R04880, EC 1.1.1.1). Catalysed by S-(hydroxymethyl)glutathione dehydrogenase / alcohol dehydrogenase: SS1G_10135; alcohol dehydrogenase, propanol-preferring: SS1G_04794, SS1G_13409.
3,4-Dihydroxyphenylethyleneglycol => 3-Methoxy-4-hydroxyphenylethyleneglycol. S-Adenosyl-L-methionine + 3,4-Dihydroxyphenylethyleneglycol <=> S-Adenosyl-L-homocysteine + 3-Methoxy-4-hydroxyphenylethyleneglycol (R04881, EC 2.1.1.6). Catalysed by catechol O-methyltransferase: SS1G_08337.

## Compounds on the reference map, across all species
Pyruvate; Succinate; L-Tyrosine; Fumarate; Phenol; Acetoacetate; Succinate semialdehyde; 3,4-Dihydroxy-L-phenylalanine; Tyramine; Hydroquinone; Homogentisate; L-Noradrenaline; 2,5-Dihydroxybenzoate; 4-Hydroxyphenylacetate; L-Adrenaline; 4-Coumarate; Dopaquinone; 4-Maleylacetoacetate; 3,5-Diiodo-L-tyrosine; 4-Fumarylacetoacetate; 3,4-Dihydroxyphenylacetate; 3-(4-Hydroxyphenyl)pyruvate; Maleic acid; L-Dopachrome; Thyroxine; Rosmarinate; Maleylpyruvate; N-Methyltyramine; Triiodothyronine; 3-Fumarylpyruvate; 3-Iodo-L-tyrosine; 2-Oxohept-3-enedioate; 4-Chlorophenylacetate; Dopamine; 4-Hydroxyphenylacetaldehyde; (R)-3-(4-Hydroxyphenyl)lactate; 3,4-Dihydroxyphenylacetaldehyde; 3-(3,4-Dihydroxyphenyl)pyruvate; 5-Carboxy-2-oxohept-3-enedioate; 5,6-Dihydroxyindole-2-carboxylate; 5-Carboxymethyl-2-hydroxymuconate; 3-Amino-3-(4-hydroxyphenyl)propanoate; 2-Hydroxy-5-carboxymethylmuconate semialdehyde; 4-(L-Alanin-3-yl)-2-hydroxy-cis,cis-muconate 6-semialdehyde; 5-(L-Alanin-3-yl)-2-hydroxy-cis,cis-muconate 6-semialdehyde; 4-Hydroxyphenylacetyl-CoA; 2-Hydroxy-3-(4-hydroxyphenyl)propenoate; 3,4-Dihydroxyphenylethyleneglycol; 3,4-Dihydroxymandelaldehyde; 5,6-Dihydroxyindole; Indole-5,6-quinone; 3,4-Dihydroxymandelate; 3-Methoxy-4-hydroxyphenylacetaldehyde; Homovanillate; 3-Methoxy-4-hydroxyphenylglycolaldehyde; 3-Methoxy-4-hydroxymandelate; Gentisate aldehyde; 3-Methoxytyramine; L-Metanephrine; L-Normetanephrine; 3-Hydroxyphenylacetate; 3-Methoxy-4-hydroxyphenylethyleneglycol; 4-Hydroxyphenylacetylglutamic acid; p-Hydroxyphenylacetylglycine; 2-Hydroxyhepta-2,4-dienedioate; 2-Carboxy-2,3-dihydro-5,6-dihydroxyindole; 4-Hydroxyphenylethanol; Salidroside; Stizolobate; Stizolobinate; Hordenine; 2,4-Dihydroxyhept-2-enedioate; 3,4-Dihydroxyphenylpropanoate; Cysteinyldopa; Phaeomelanin; Eumelanin; 5,6-Indolequinone-2-carboxylic acid; (R)-3-(3,4-Dihydroxyphenyl)lactate; Atromentin

The pathway described above: Tyrosine metabolism - Sclerotinia sclerotiorum
KEGG pathway ssl00350
Class: Metabolism > Amino acid metabolism

## Related pathways
Citrate cycle (TCA cycle); Phenylalanine metabolism; Phenylalanine, tyrosine and tryptophan biosynthesis; Pyruvate metabolism; Butanoate metabolism
